iCEL1273 (Mouse-GEM): genome-scale metabolic model of Caenorhabditis elegans

The model has 1985 reactions, 1401 metabolites and 1276 genes. Metabolites by compartment: cytosol 809, mitochondria 350, extracellular 242.

Subsystems (reactions, genes):
- Transport: 442, 16
- Exchange with the environment: 240, 1
- Purine metabolism: 69, 86
- Carnitine shuttle: 61, 11
- Pyrimidine metabolism: 53, 44
- Aminoacyl-tRNA biosynthesis: 41, 35
- Fatty acid metabolism: 35, 37
- Glycerophospholipid metabolism: 34, 53
- N-Glycan biosynthesis: 33, 36
- Tryptophan metabolism: 31, 24
- Bacterial digestion: 31, 5
- Fatty acid elongation: 30, 22
- Miscellaneous: 29, 27
- Cysteine and methionine metabolism: 29, 46
- Peroxisomal fatty acid beta oxidation: 29, 13
- Primary bile acid biosynthesis: 28, 34
- Glycolysis / Gluconeogenesis: 27, 45
- Arginine and proline metabolism: 27, 29
- Glycine, serine and threonine metabolism: 26, 26
- Inositol phosphate metabolism: 24, 31
- Sphingolipid metabolism: 24, 40
- Alanine, aspartate and glutamate metabolism: 22, 30
- Valine, leucine and isoleucine degradation: 22, 35
- Terpenoid backbone biosynthesis: 22, 18
- Glycerolipid metabolism: 21, 38
- Ubiquinone and other terpenoid-quinone biosynthesis: 19, 15
- Ether lipid metabolism: 19, 23
- Biomass assembly: 19, 32
- Nicotinate and nicotinamide metabolism: 18, 25
- Mitochondrial fatty acid beta oxidation: 18, 20
- One carbon pool by folate: 17, 8
- Arachidonic acid metabolism: 17, 25
- Tyrosine metabolism: 16, 24
- Biosynthesis of unsaturated fatty acids: 16, 26
- Citrate cycle (TCA cycle): 15, 29
- Pentose phosphate pathway: 15, 13
- Starch and sucrose metabolism: 15, 21
- Fructose and mannose metabolism: 13, 17
- Pentose and glucuronate interconversions: 13, 80
- Retinol metabolism: 13, 84
- Folate biosynthesis: 12, 8
- Glutathione metabolism: 12, 23
- Histone modification: 11, 34
- Propanoate metabolism: 11, 13
- Galactose metabolism: 11, 9
- Amino sugar and nucleotide sugar metabolism: 11, 52
- Iron metabolism: 11, 6
- Selenocompound metabolism: 10, 12
- Riboflavin metabolism: 10, 25
- Protein modification by hydroxylation: 10, 4
- Pyruvate metabolism: 9, 6
- Collagen biosynthesis: 9, 20
- Glyoxylate and dicarboxylate metabolism: 9, 6
- Oxidative phosphorylation: 8, 98
- Histidine metabolism: 8, 10
- Phenylalanine metabolism: 8, 14
- beta-Alanine metabolism: 8, 9
- Sulfur metabolism: 8, 8
- Vitamin B6 metabolism: 8, 3
- Carnitine biosynthesis: 7, 28
- Pantothenate and CoA biosynthesis: 7, 7
- Taurine and hypotaurine metabolism: 7, 8
- Vitamin B12 metabolism: 7, 5
- Cyanoamino acid metabolism: 7, 10
- Lysine degradation: 6, 7
- Methane metabolism: 6, 13
- N-Glycan Biosynthesis: 5, 3
- Porphyrin and chlorophyll metabolism: 4, 74
- Reactive oxygen species degradation: 4, 10
- Protein modification: 4, 3
- Synthesis and degradation of ketone bodies: 3, 3
- Fatty acid biosynthesis: 3, 3
- Arginine and Proline metabolism: 3, 1
- Ascorbate and aldarate metabolism: 3, 4
- Monomethyl branched chain fatty acid synthesis: 3, 6
- Nitrogen metabolism: 3, 8
- Thiamine metabolism: 3, 2
- Butanoate metabolism (indirect): 3, 3
- Pentose phosphate pathway (indirect): 3, 5
- Degradation of alkylacylglycerolipids: 3, 5
- Molybdenum Cofactor Biosynthesis: 3, 8
- Glycosylphosphatidylinositol(GPI)-anchor biosynthesis: 3, 5
- Butanoate metabolism: 2, 2
- Streptomycin biosynthesis: 2, 3
- Iron-sulfur cluster biosynthesis: 2, 7
- Metal detoxification: 2, 2
- Phenylalanine metabolism (indirect): 2, 2
- Artificial conversions: 2, 1
- Isoquinoline alkaloid biosynthesis: 2, 7
- Ascaroside biosynthesis: 2, 2
- Steroid hormone biosynthesis: 2, 72
- Selenocompound metabolism (indirect): 2, 1
- Maintenance: 1, 1
- Fatty acid metabolism (indirect): 1, 1
- Pyrimidine metabolism (indirect): 1, 1
- Glycerolipid metabolism (indirect): 1, 20
- Tyrosine metabolism (indirect): 1, 1
- Melanin biosynthesis: 1, 1
- Glycolysis / Gluconeogenesis (indirect): 1, 1
- Demand reactions: 1, 1

Biomass reaction Assembly of minor components of biomass: Ferrocytochrome C [mitochondria] + S-Farnesyl protein [cytosol] + S-geranylgeranyl protein [cytosol] + Protein C-terminal S-farnesyl-L-cysteine [cytosol] + 4 Peptide [cytosol] + Protein C-terminal S-geranylgeranyl-L-cysteine [cytosol] + Protein C-terminal S-farnesyl-L-cysteine methyl ester [cytosol] + Protein C-terminal S-geranylgeranyl-L-cysteine methyl ester [cytosol] + Hemeprotein [cytosol] + Iron-sulfur cluster protein [mitochondria] => 6 Protein-cysteine [cytosol] + Apo cytochrome C [mitochondria] + Apohemeprotein [cytosol] + apo iron-sulfur cluster protein [mitochondria] + Minor components of biomass [cytosol]

Biomass reaction Assembly of body biomass (with storage): 0.117468 triacylglycerol [cytosol] + 0.230149 glycogen [cytosol] + 0.029368 Trehalose [cytosol] + 0.207025 Collagen [cytosol] + 1.15265 Mitochondrial protein [mitochondria] + 4.02871 Non-mitochondrial protein [cytosol] + 0.188823 RNA (biomass) [cytosol] + 0.130046 Phospholipids [cytosol] + 0.058654 Glycan pool [cytosol] + 1e-05 Minor components of biomass [cytosol] => Body Biomass [cytosol]